Organism: Hordeum vulgare subsp. vulgare
Source: BarleyCyc enzyme list, placed on PMN pathways by enzyme name (computationally predicted pathway/genome database)

Reaction steps:
1. 2'-deoxyadenosine + ATP => H+ + dAMP + ADP (EC 2.7.1.74, 2.7.1.76, 2.7.1.145)
   enzyme: 2'-deoxyadenosine kinase, encoded by HORVU.MOREX.r3.3HG0298700, HORVU.MOREX.r3.1HG0075360
2. ATP + dAMP => ADP + dADP (EC 2.7.4.13, 2.7.4.11)
   no enzyme is linked to this step in the database
3. ATP + dADP => ADP + dATP (EC 2.7.4.6)
   no enzyme is linked to this step in the database
4. 2'-deoxyguanosine + ATP => H+ + dGMP + ADP (EC 2.7.1.74, 2.7.1.113, 2.7.1.145)
   enzyme: 2'-deoxyguanosine kinase, encoded by HORVU.MOREX.r3.3HG0298700, HORVU.MOREX.r3.1HG0075360
5. ATP + dGMP <=> ADP + dGDP (EC 2.7.4.13, 2.7.4.12)
   no enzyme is linked to this step in the database
6. ATP + dGDP => ADP + dGTP (EC 2.7.4.6)
   no enzyme is linked to this step in the database

Genes (2): HORVU.MOREX.r3.3HG0298700, HORVU.MOREX.r3.1HG0075360

The pathway described above is: purine deoxyribonucleosides salvage

Identifier: PWY-7224
Pathway class: Metabolic Clusters; Purine Nucleotide Salvage
Evidence in the reference record: experimental

Summary (from the reference record of this pathway):
General Background Deoxyribonucleotides are synthesised de novo at the diphosphate level through reduction of the 2’-hydroxyl group of the corresponding ribonucleotides (see adenosine deoxyribonucleotides de novo biosynthesis II and guanosine deoxyribonucleotides de novo biosynthesis II). This reduction is mediated by the key enzyme ribonucleoside-diphosphate reductase. The de novo synthesis of ribonucleotides is very expensive, and organisms have adapted to salvage potential precursors from their environment. Since nucleotides can not be imported into the cell due to the negative charge of the phosphate groups, salvage is limited to free bases and nucleosides. Salvage is very important for many types of organisms and cells. It has been shown that in quiescent or terminally differentiated mammalian cells, resting in the G0 phase, ribonucleotide reductase is not produced due to a block during transcription and the cells rely on salvage for deoxyribonucleotides for DNA repair [PMID 3044582, 1696835]. Similarly, the salvage pathway is the sole provider of deoxyribonucleotides to be used in DNA repair or mitochondrial DNA replication in G1 cells. The deoxyribonucleosides enter through the cell membrane by facilitated diffusion via a low affinity, high capacity, non-concentrative nucleoside carrier protein with a wide specificity, possessed by almost all animal cells [PMID 3048401]. The next step in the salvage pathway is the phosphorylation of the nucleosides to monophosphates. Once phosphorylation occurs, the nucleotides are trapped intracellularly due to their negative charge. About This Pathway The salvage of purine deoxynucleosides to deoxynucleotides is common, but not universal. For example, the yeast Saccharomyces cerevisiae does not have the enzymes that phosphorylate purine deoxynucleosides to deoxynucleoside monophopsphates, and thus is not able to utilize this salvage pathway. Mammalian cells contain four principal nucleoside kinase salvage enzymes, namely deoxycytidine kinase (DCK, EC 2.7.1.74), thymidine kinases 1 and 2 (TK1 and TK2, EC 2.7.1.21), and deoxyguanosine kinase (DGUOK, EC 2.7.1.113). In addition, adenosine kinase (ADK, EC 2.7.1.20) should also be considered a deoxyribonucleoside salvage enzyme, because it is can phosphorylate 2'-deoxyadenosine, although with much lower efficiency that the other enzymes [PMID 7494863]. The phosphorylation of purine deoxyribonucleosides in mammalian cells is mediated predominantly by two of these enzymes, the cytosolic deoxycytidine kinase (DCK) and the mitochondrial deoxyguanosine kinase (DGUOK). The mitochondrial deoxyguanosine kinase is responsible for phosphorylation of purine deoxyribonucleosides in the mitochondrial matrix. It phosphorylate 2'-deoxyguanosine and 2'-deoxyinosine with high affinity (Km < 25 μM) and 2'-deoxyadenosine with lower affinity (Km > 60 μM) [PMID 6295492]. Despite of its name, deoxycytidine kinase catalyzes the phosphorylation of not only 2'-deoxycytidine but also 2'-deoxyadenosine and 2'-deoxyguanosine [PMID 3030413, 7494863]. The enzyme can utilize either ATP or UTP as phosphoryl donors, and based on comparison of in vitro kinetic data of cytarabine phosphorylation by both compounds it has been suggested that UTP is the in vivo relevant donor [PMID 2021937, 1406603]. While there do not appear to exist dedicated enzymes that catalyze the phosphorylation of deoxyribonucleoside 5'-monophosphates to the diphosphate form, the enzymes that catalyze the phosphorylation of ribonucleoside monophosphates, namely adenylate kinase (EC 2.7.4.3) and guanylate kinase (EC 2.7.4.8), appear to also catalyze the reaction with the deoxynucleotides in all species studied so far [PMID 11008000]. Once the diphosphate forms are generated, they are phosphorylated to the triphosphate forms by the broad-substrate range nucleoside-diphosphate kinase (EC 2.7.4.6) [PMID 1659321, 12009894].
